Bradyrhizobium quebecense 66S1MB

Carbohydrate-active enzymes of this genome, by CAZy family (locus or protein name [GenBank protein]).
Taxonomy ID: 2748629
Lineage: cellular organisms; Bacteria; Pseudomonadati; Pseudomonadota; Alphaproteobacteria; Hyphomicrobiales; Nitrobacteraceae; Bradyrhizobium
Glycoside Hydrolases (GH) in 52 proteins; GlycosylTransferases (GT) in 58 proteins; Polysaccharide Lyases (PL) in 2 proteins; Carbohydrate Esterases (CE) in 9 proteins; Carbohydrate-Binding Modules (CBM) in 6 proteins

GH1 (2): HU230_0024655 [UGA41566.1]; HU230_0024045 [UGA41453.1]
GH3 (3): HU230_0034870 [UGA43395.1]; HU230_0021075 [UGA48388.1]; HU230_0013755 (NagZ) [UGA47041.1]
GH5 (2): HU230_0026370 [UGA41879.1]; HU230_0024960 [UGA41624.1]
GH12 (1): HU230_0040220 [UGA44323.1]
GH13 (5): HU230_0031710 [UGA42816.1]; HU230_0023280 (TreY) [UGA41312.1]; HU230_0023260 (TreS) [UGA41308.1]; HU230_0023255 [UGA41307.1]; HU230_0031715 [UGA42817.1]
GH15 (1): HU230_0023245 [UGA41305.1]
GH17 (2): HU230_0013310 [UGA46957.1]; HU230_0038095 [UGA48720.1]
GH17+GT2 (1): HU230_0013320 [UGA46959.1]
GH23 (7): HU230_0030470 [UGA42585.1]; HU230_0015760 [UGA47406.1]; HU230_0003450 [UGA45111.1]; HU230_0036360 [UGA43666.1]; HU230_0014365 [UGA47156.1]; HU230_0018190 [UGA47852.1]; HU230_0016155 [UGA47478.1]
GH24 (3): HU230_0013965 (fragment) [UGA47079.1]; HU230_0011780 [UGA46674.1]; HU230_0012495 [UGA46808.1]
GH28 (2): HU230_0039955 [UGA44296.1]; HU230_0040390 (fragment) [UGA44343.1]
GH38 (1): HU230_0022680 [UGA41200.1]
GH39 (1): HU230_0006035 [UGA45597.1]
GH77 (1): HU230_0023250 (MalQ) [UGA41306.1]
GH79 (1): HU230_0003600 [UGA45140.1]
GH102 (1): HU230_0033420 [UGA43126.1]
GH103 (7): HU230_0017845 [UGA47786.1]; HU230_0013630 [UGA47016.1]; HU230_0002100 [UGA44856.1]; HU230_0028580 [UGA42243.1]; HU230_0011490 [UGA46618.1]; HU230_0002550 [UGA44942.1]; HU230_0025430 [UGA41708.1]
GH108 (2): HU230_0008115 [UGA45991.1]; HU230_0041680 [UGA48917.1]
GH176 (1): HU230_0004230 [UGA45258.1]
GH186 (1): HU230_0006270 [UGA48799.1]
GHnc (3): HU230_0022710 [UGA41206.1]; HU230_0009885 [UGA46317.1]; HU230_0007695 [UGA45912.1]
GT2 (10): HU230_0006140 [UGA45617.1]; HU230_0006090 [UGA45607.1]; HU230_0041345 [UGA44449.1]; HU230_0006275 (MdoH) [UGA45642.1]; HU230_0026105 [UGA41827.1]; HU230_0031610 [UGA42799.1]; HU230_0006135 [UGA45616.1]; HU230_0040585 (NodC) [UGA44370.1]; HU230_0018880 [UGA47977.1]; HU230_0012225 [UGA48457.1]
GT4 (19): HU230_0020570 [UGA48291.1]; HU230_0011190 [UGA46563.1]; HU230_0006050 [UGA45600.1]; HU230_0005995 [UGA45590.1]; HU230_0024995 [UGA41629.1]; HU230_0007725 (fragment) [UGA45917.1]; HU230_0020560 [UGA48289.1]; HU230_0015360 [UGA47337.1]; HU230_0006150 [UGA45619.1]; HU230_0022615 [UGA41188.1]; HU230_0020665 (fragment) [UGA48310.1]; HU230_0020550 [UGA48287.1]; HU230_0011200 [UGA46565.1]; HU230_0004220 [UGA45256.1]; HU230_0020645 [UGA48306.1]; HU230_0006030 [UGA45596.1]; HU230_0020170 [UGA48214.1]; HU230_0020290 [UGA48530.1]; HU230_0034840 [UGA48681.1]
GT5 (2): HU230_0004255 (GlgA) [UGA45262.1]; HU230_0002915 (GlgA) [UGA45011.1]
GT9 (1): HU230_0020285 (WaaF) [UGA48236.1]
GT19 (1): HU230_0014650 (LpxB) [UGA47209.1]
GT20 (1): HU230_0035235 [UGA43464.1]
GT22 (1): HU230_0029760 [UGA42451.1]
GT26 (2): HU230_0007710 (fragment) [UGA45914.1]; HU230_0024970 [UGA48577.1]
GT28 (1): HU230_0022345 (MurG) [UGA41140.1]
GT30 (1): HU230_0026045 [UGA41815.1]
GT32 (1): HU230_0034305 [UGA43291.1]
GT35 (1): HU230_0036735 [UGA43736.1]
GT39 (1): HU230_0001950 [UGA44828.1]
GT51 (6): HU230_0011155 [UGA46556.1]; HU230_0031665 [UGA42809.1]; HU230_0009150 [UGA46182.1]; HU230_0012210 (PbpC) [UGA46755.1]; HU230_0005805 [UGA48793.1]; HU230_0031435 (MtgA) [UGA48655.1]
GT112 (1): HU230_0038710 [UGA44087.1]
GT119 (1): HU230_0022350 (FtsW) [UGA41141.1]
GT121 (1): HU230_0020270 [UGA48233.1]
GTnc (6): HU230_0006100 [UGA45609.1]; HU230_0020655 [UGA48308.1]; HU230_0020260 [UGA48231.1]; HU230_0020555 [UGA48288.1]; HU230_0033880 [UGA43210.1]; HU230_0002420 [UGA44918.1]
PL5 (1): HU230_0036430 [UGA43680.1]
PL12 (1): HU230_0006045 [UGA45599.1]
CE4 (7): HU230_0008550 (fragment) [UGA46067.1]; HU230_0040580 (NodB) [UGA44369.1]; HU230_0016420 [UGA47527.1]; HU230_0003700 (PuuE) [UGA45158.1]; HU230_0033900 [UGA43214.1]; HU230_0010490 [UGA46434.1]; HU230_0016425 [UGA47528.1]
CE8 (1): HU230_0039960 [UGA44297.1]
CE11 (1): HU230_0022300 (LpxC) [UGA41133.1]
CBM48+GH13 (4): HU230_0023270 (GlgX) [UGA41310.1]; HU230_0023265 (GlgB) [UGA41309.1]; HU230_0036545 (GlgX) [UGA43700.1]; HU230_0023275 (TreZ) [UGA41311.1]
CBM50 (1): HU230_0035565 [UGA43523.1]
CBM50+CBM50 (1): HU230_0013700 [UGA47030.1]